MapMan bin: Lipid metabolism > fatty acid biosynthesis > plastidial fatty acid synthase (ptFAS) system > hydroxyacyl-ACP dehydratase (ptHD)
Species: Aquilegia oxysepala
Database: MapMan bin assignment (PLAZA 5.0)
Identifier: 5.1.4.3
Parent bin: Lipid metabolism > fatty acid biosynthesis > plastidial fatty acid synthase (ptFAS) system

Genes assigned to this bin (2):
- Aqoxy3G02117
- Aqoxy6G00575
